Tetrahydrofolate interconversion in Roseivivax sediminis

Class: One-carbon metabolism. Proteins placed by automatic annotation (unreviewed entries).

Member: glycine hydroxymethyltransferase (EC 2.1.2.1); D-alanine 2-hydroxymethyltransferase (EC 2.1.2.7). Genes: glyA (SAMN04515678_104289, A0A1I1WEZ7), glyA (SAMN04515678_109206, A0A1I2AEZ0)
  (6R)-5,10-methylene-5,6,7,8-tetrahydrofolate + glycine + H2O = (6S)-5,6,7,8-tetrahydrofolate + L-serine [RHEA:15481]
  (6R)-5,10-methylene-5,6,7,8-tetrahydrofolate + D-alanine + H2O = 2-methylserine + (6S)-5,6,7,8-tetrahydrofolate [RHEA:10064]
Member: methylenetetrahydrofolate reductase (NADH) (EC 1.5.1.54); methylenetetrahydrofolate reductase [NAD(P)H] (EC 1.5.1.20). Genes: SAMN04515678_101528 (A0A1I1TH32)
  (6S)-5-methyl-5,6,7,8-tetrahydrofolate + NAD(+) = (6R)-5,10-methylene-5,6,7,8-tetrahydrofolate + NADH + H(+) [RHEA:19821]
Member: formate--tetrahydrofolate ligase (EC 6.3.4.3). Genes: fhs (SAMN04515678_10937, A0A1I2A381), fhs (SAMN04515678_109213, A0A1I2AIP9)
  (6S)-5,6,7,8-tetrahydrofolate + formate + ATP = (6R)-10-formyltetrahydrofolate + ADP + phosphate [RHEA:20221]
Member: methenyltetrahydrofolate cyclohydrolase (EC 3.5.4.9); methylenetetrahydrofolate dehydrogenase (NADP(+)) (EC 1.5.1.5). Genes: folD (SAMN04515678_10938, A0A1I2A0V0), folD (SAMN04515678_109202, A0A1I2AHC5)
  (6R)-5,10-methenyltetrahydrofolate + H2O = (6R)-10-formyltetrahydrofolate + H(+) [RHEA:23700]
  (6R)-5,10-methylene-5,6,7,8-tetrahydrofolate + NADP(+) = (6R)-5,10-methenyltetrahydrofolate + NADPH [RHEA:22812]
